Protein biosynthesis > organelle machinery > translation elongation > elongation factor (EF-Ts)
Zostera marina, MapMan bin assignment (PLAZA 5.0)

Identifier: 17.7.4.2
Parent bin: Protein biosynthesis > organelle machinery > translation elongation

Genes assigned to this bin (2):
- Zosma03g28920
- Zosma05g02340
